Organism: Physcomitrium patens
Source: MapMan bin assignment (MapMan store resource 542)

Genes assigned to this bin (1):
- pp3c2_32200v3.1

MapMan bin: Cell wall organisation > sporopollenin > exine wall formation > primexine deposition factor (NPU)
Identifier: 21.8.3.3
Parent bin: Cell wall organisation > sporopollenin > exine wall formation
